One subsystem of EMBL GEMs Thermithiobacillus tepidarius DSM 3134, a genome-scale metabolic model of Thermithiobacillus tepidarius DSM 3134: 4 reactions and 6 genes.
The model file names no subsystems; reactions are grouped by the subsystem or pathway that their identifiers have in BiGG, VMH, KEGG or MetaCyc, so a group may be only a fragment of its pathway.

1. Methylglyoxal synthase, EC 4.2.3.3
   Dihydroxyacetone phosphate => Methylglyoxal + Phosphate  (cytosol)
   Genes: WP_081662578.1 (can also be spontaneous)

2. Aldose reductase (methylglyoxal), EC 1.1.1.-
   H+ + Methylglyoxal + NADPH => Acetol + NADP+  (cytosol)
   Genes: WP_028989527.1

3. Lactoylglutathione lyase, EC 4.4.1.5
   Reduced glutathione + Methylglyoxal => (R)-S-Lactoylglutathione  (cytosol)
   Genes: WP_028989296.1 or WP_028990688.1

4. Hydroxyacylglutathione hydrolase, EC 3.1.2.6
   H2O + (R)-S-Lactoylglutathione => Reduced glutathione + H+ + D-Lactate  (cytosol)
   Genes: WP_028989248.1 or WP_051180940.1

Subsystem: Methylglyoxal Metabolism